A KEGG organism pathway
Organism: Lutra lutra (Eurasian river otter) (Eukaryotes > Animals > Mammals > Carnivora)
Derived from the reference map by orthology, which does not show that the pathway is active here.

## Reaction sequence 1
(1) Uracil <=> 5,6-Dihydrouracil. 5,6-Dihydrouracil + NADP+ <=> Uracil + NADPH + H+ (R00978, EC 1.3.1.2). Catalysed by dihydropyrimidine dehydrogenase (NADP+): DPYD (125098417).
(2) 5,6-Dihydrouracil <=> 3-Ureidopropionate. 5,6-Dihydrouracil + H2O <=> 3-Ureidopropionate (R02269, EC 3.5.2.2). Catalysed by dihydropyrimidinase: DPYS (125097849).
(3) 3-Ureidopropionate <=> beta-Alanine. 3-Ureidopropionate + H2O <=> beta-Alanine + CO2 + Ammonia (R00905, EC 3.5.1.6). Catalysed by beta-ureidopropionase: UPB1 (125082656).
(4) New starting compound: Thymine => (R)-5,6-Dihydrothymine. (R)-5,6-Dihydrothymine + NADP+ <=> Thymine + NADPH + H+ (R01415, EC 1.3.1.2). Catalysed by dihydropyrimidine dehydrogenase (NADP+): DPYD.
(5) (R)-5,6-Dihydrothymine => (R)-3-Ureidoisobutyrate. (R)-5,6-Dihydrothymine + H2O <=> (R)-3-Ureidoisobutyrate (R03055, EC 3.5.2.2). Catalysed by dihydropyrimidinase: DPYS.
(6) (R)-3-Ureidoisobutyrate => (R)-3-Amino-2-methylpropanoate. (R)-3-Ureidoisobutyrate + H2O <=> (R)-3-Amino-2-methylpropanoate + CO2 + Ammonia (R04666, EC 3.5.1.6). Catalysed by beta-ureidopropionase: UPB1.

## Reaction sequence 2 (genes listed for only part of it)
(1) Propanoyl-CoA <=> Propenoyl-CoA. Electron-transferring flavoprotein + Propanoyl-CoA <=> Reduced electron-transferring flavoprotein + Propenoyl-CoA (R04432, EC 1.3.8.1). Catalysed by butyryl-CoA dehydrogenase: ACADS (125082385). Alternatively: Propanoyl-CoA + Oxygen <=> Propenoyl-CoA + Hydrogen peroxide (R12356, EC 1.3.3.6). Catalysed by acyl-CoA oxidase: ACOX1 (125086641), ACOX3 (125093501).
(2) Propenoyl-CoA <=> 3-Hydroxypropionyl-CoA. 3-Hydroxypropionyl-CoA <=> Propenoyl-CoA + H2O (R03045, EC 4.2.1.17). Catalysed by enoyl-CoA hydratase: ECHS1 (125084596); enoyl-CoA hydratase / 3-hydroxyacyl-CoA dehydrogenase / 3,2-trans-enoyl-CoA isomerase: EHHADH (125101702); enoyl-CoA hydratase / long-chain 3-hydroxyacyl-CoA dehydrogenase: HADHA (125108850).
(3) 3-Hydroxypropionyl-CoA <=> 3-Hydroxypropanoate. 3-Hydroxypropanoate + CoA <=> 3-Hydroxypropionyl-CoA + H2O (R03158, EC 3.1.2.4). Catalysed by 3-hydroxyisobutyryl-CoA hydrolase: HIBCH (125094905).
(4) 3-Hydroxypropanoate <=> 3-Oxopropanoate. Reaction R01608. No gene is listed for this step.
(5) 3-Oxopropanoate => Acetyl-CoA. 3-Oxopropanoate + CoA + NAD+ <=> Acetyl-CoA + CO2 + NADH + H+ (R00705, EC 1.2.1.18, 1.2.1.27). Catalysed by malonate-semialdehyde dehydrogenase (acetylating) / methylmalonate-semialdehyde dehydrogenase: ALDH6A1 (125105684). Alternatively: 3-Oxopropanoate + CoA + NADP+ <=> Acetyl-CoA + CO2 + NADPH + H+ (R00706, EC 1.2.1.18). Catalysed by malonate-semialdehyde dehydrogenase (acetylating) / methylmalonate-semialdehyde dehydrogenase: ALDH6A1.

## Further reactions
* beta-Alanine <=> 3-Oxopropanoate. beta-Alanine + 2-Oxoglutarate <=> 3-Oxopropanoate + L-Glutamate (R00908, EC 2.6.1.19). Catalysed by 4-aminobutyrate aminotransferase / (S)-3-amino-2-methylpropionate transaminase: ABAT (125090166).
* beta-Alanine <=> beta-Alanyl-L-lysine. ATP + L-Lysine + beta-Alanine <=> ADP + Orthophosphate + beta-Alanyl-L-lysine (R00910, EC 6.3.2.11). Catalysed by carnosine synthase: CARNS1 (125079633).
* beta-Alanine => beta-Alanyl-L-arginine. ATP + L-Arginine + beta-Alanine <=> ADP + Orthophosphate + beta-Alanyl-L-arginine (R00912, EC 6.3.2.11). Catalysed by carnosine synthase: CARNS1.
* beta-Alanine => Carnosine. ATP + L-Histidine + beta-Alanine <=> ADP + Orthophosphate + Carnosine (R01164, EC 6.3.2.11). Catalysed by carnosine synthase: CARNS1.
* Carnosine => beta-Alanine + L-Histidine. Carnosine + H2O <=> beta-Alanine + L-Histidine (R01166, EC 3.4.13.18, 3.4.13.20). Catalysed by beta-Ala-His dipeptidase: CNDP1 (125082265); cytosolic nonspecific dipeptidase: CNDP2 (125082182).
* beta-Alanine => beta-Alanyl-N(pi)-methyl-L-histidine. ATP + N(pi)-Methyl-L-histidine + beta-Alanine <=> ADP + Orthophosphate + beta-Alanyl-N(pi)-methyl-L-histidine (R03286, EC 6.3.2.11). Catalysed by carnosine synthase: CARNS1.
* beta-Alanyl-N(pi)-methyl-L-histidine => beta-Alanine. beta-Alanyl-N(pi)-methyl-L-histidine + H2O <=> beta-Alanine + N(pi)-Methyl-L-histidine (R03288, EC 3.4.13.20). Catalysed by beta-Ala-His dipeptidase: CNDP1.
* L-Aspartate => beta-Alanine. L-Aspartate <=> beta-Alanine + CO2 (R00489, EC 4.1.1.11, 4.1.1.15). Catalysed by glutamate decarboxylase: 125082598, GAD1 (125096055), GAD2 (125106317); sulfinoalanine decarboxylase / aspartate 1-decarboxylase: GADL1 (125105452), CSAD (125107569).
* Malonyl-CoA => Acetyl-CoA. Malonyl-CoA <=> Acetyl-CoA + CO2 (R00233, EC 4.1.1.9). Catalysed by malonyl-CoA decarboxylase: MLYCD (125088712).
* Spermine => Spermidine + 3-Aminopropanal. Spermine + Oxygen + H2O <=> Spermidine + 3-Aminopropanal + Hydrogen peroxide (R09076, EC 1.5.3.16). Catalysed by spermine oxidase: SMOX (125109118).
* 3-Aminopropanal => beta-Alanine. 3-Aminopropanal + NAD+ + H2O <=> beta-Alanine + NADH + H+ (R00904, EC 1.2.1.3, 1.2.1.5). Catalysed by aldehyde dehydrogenase (NAD+): ALDH2 (125082575), ALDH1B1 (125084014), 125084045, ALDH3A2 (125086830), 125088409, ALDH16A1 (125089050); aldehyde dehydrogenase (NAD(P)+): ALDH3B1 (125078799), 125080030, ALDH3A1 (125087504); aldehyde dehydrogenase family 9 member A1: ALDH9A1 (125086052); aldehyde dehydrogenase family 7 member A1: ALDH7A1 (125100356).
* 4-Aminobutyraldehyde => 4-Aminobutanoate. 4-Aminobutyraldehyde + NAD+ + H2O <=> 4-Aminobutanoate + NADH + H+ (R02549, EC 1.2.1.3). Catalysed by aldehyde dehydrogenase (NAD+): ALDH2, ALDH1B1, 125084045, ALDH3A2, 125088409, ALDH16A1; aldehyde dehydrogenase family 9 member A1: ALDH9A1; aldehyde dehydrogenase family 7 member A1: ALDH7A1.
* 1,3-Diaminopropane => 3-Aminopropanal. 1,3-Diaminopropane + Oxygen + H2O <=> 3-Aminopropanal + Ammonia + Hydrogen peroxide (R03139, EC 1.4.3.21). Catalysed by primary-amine oxidase: AOC3 (125087064), AOC2 (125087065).

The pathway described above: beta-Alanine metabolism - Lutra lutra (Eurasian river otter)
KEGG pathway llv00410
Class: Metabolism > Metabolism of other amino acids

## Modules complete in this genome
* Pyrimidine degradation, uracil => beta-alanine, thymine => 3-aminoisobutanoate (M00046)
